Organism: Martinezella paranaensis. Proteins placed by automatic annotation (unreviewed entries).

Sub-pathway: (S)-tetrahydrodipicolinate from L-aspartate
Step 1 of 4: aspartate kinase (EC 2.7.2.4). Genes: GGD50_002794 (A0A7W9D1C7)
  L-aspartate + ATP = 4-phospho-L-aspartate + ADP [RHEA:23776]
Step 2 of 4: aspartate-semialdehyde dehydrogenase (EC 1.2.1.11). Genes: asd (GGD50_005575, A0A7W8XWM7)
  L-aspartate 4-semialdehyde + phosphate + NADP(+) = 4-phospho-L-aspartate + NADPH + H(+) [RHEA:24284]
Step 3 of 4: 4-hydroxy-tetrahydrodipicolinate synthase (EC 4.3.3.7). Genes: GGD50_004419 (A0A7W8XUT9), dapA (GGD50_006481, A0A7W8XYB9), dapA (GGD50_000545, A0A7W9CZ87), dapA (GGD50_000891, A0A7W9CZT1)
  L-aspartate 4-semialdehyde + pyruvate = (2S,4S)-4-hydroxy-2,3,4,5-tetrahydrodipicolinate + H2O + H(+) [RHEA:34171]
Step 4 of 4: 4-hydroxy-tetrahydrodipicolinate reductase (EC 1.17.1.8). Genes: dapB (GGD50_005430, A0A7W9D418)
  (S)-2,3,4,5-tetrahydrodipicolinate + NAD(+) + H2O = (2S,4S)-4-hydroxy-2,3,4,5-tetrahydrodipicolinate + NADH + H(+) [RHEA:35323]
  (S)-2,3,4,5-tetrahydrodipicolinate + NADP(+) + H2O = (2S,4S)-4-hydroxy-2,3,4,5-tetrahydrodipicolinate + NADPH + H(+) [RHEA:35331]

Sub-pathway: LL-2,6-diaminopimelate from (S)-tetrahydrodipicolinate (succinylase route)
Step 1 of 3: 2,3,4,5-tetrahydropyridine-2,6-dicarboxylate N-succinyltransferase (EC 2.3.1.117). Genes: dapD (GGD50_003765, A0A7W9D2R3)
  (S)-2,3,4,5-tetrahydrodipicolinate + succinyl-CoA + H2O = (S)-2-succinylamino-6-oxoheptanedioate + CoA [RHEA:17325]
Step 3 of 3: succinyl-diaminopimelate desuccinylase (EC 3.5.1.18). Genes: dapE (GGD50_003766, A0A7W8XT78)
  N-succinyl-(2S,6S)-2,6-diaminopimelate + H2O = (2S,6S)-2,6-diaminopimelate + succinate [RHEA:22608]

Sub-pathway: DL-2,6-diaminopimelate from LL-2,6-diaminopimelate
Step 1 of 1: diaminopimelate epimerase (EC 5.1.1.7). Genes: dapF (GGD50_002589, A0A7W8XQX8)
  (2S,6S)-2,6-diaminopimelate = meso-2,6-diaminopimelate [RHEA:15393]

Sub-pathway: L-lysine from DL-2,6-diaminopimelate
Step 1 of 1: diaminopimelate decarboxylase (EC 4.1.1.20). Genes: lysA (GGD50_002749, A0A7W9D1B0)
  meso-2,6-diaminopimelate + H(+) = L-lysine + CO2 [RHEA:15101]

Pathway: L-lysine biosynthesis via DAP pathway (amino-acid biosynthesis) in Martinezella paranaensis.
